Urea cycle in Azospirillum lipoferum 4B

Class: Nitrogen metabolism. Proteins placed by automatic annotation (unreviewed entries).

Sub-pathway: L-ornithine and urea from L-arginine
Step 1 of 1: arginase (EC 3.5.3.1). Genes: arcA (AZOLI_p20521, G7ZDP1)
  L-arginine + H2O = urea + L-ornithine [RHEA:20569]
